Organism: Chroogloeocystis siderophila 5.2 s.c.1. Proteins placed by automatic annotation (unreviewed entries).

Sub-pathway: L-histidine from 5-phospho-alpha-D-ribose 1-diphosphate
Step 1 of 9: ATP phosphoribosyltransferase (EC 2.4.2.17). Genes: hisG (NIES1031_06610, A0A1U7HVJ7)
  1-(5-phospho-beta-D-ribosyl)-ATP + diphosphate = 5-phospho-alpha-D-ribose 1-diphosphate + ATP [RHEA:18473]
Step 3 of 9: phosphoribosyl-AMP cyclohydrolase (EC 3.5.4.19); phosphoribosyl-ATP diphosphatase (EC 3.6.1.31). Genes: hisI (NIES1031_00025, A0A1U7HZK5)
  1-(5-phospho-beta-D-ribosyl)-5'-AMP + H2O = 1-(5-phospho-beta-D-ribosyl)-5-[(5-phospho-beta-D-ribosylamino)methylideneamino]imidazole-4-carboxamide [RHEA:20049]
  1-(5-phospho-beta-D-ribosyl)-ATP + H2O = 1-(5-phospho-beta-D-ribosyl)-5'-AMP + diphosphate + H(+) [RHEA:22828]
Step 4 of 9: 1-(5-phosphoribosyl)-5-[(5-phosphoribosylamino)methylideneamino]imidazole-4-carboxamide isomerase (EC 5.3.1.16). Genes: hisA (NIES1031_13345, A0A1U7HP96)
  1-(5-phospho-beta-D-ribosyl)-5-[(5-phospho-beta-D-ribosylamino)methylideneamino]imidazole-4-carboxamide = 5-[(5-phospho-1-deoxy-D-ribulos-1-ylimino)methylamino]-1-(5-phospho-beta-D-ribosyl)imidazole-4-carboxamide [RHEA:15469]
Step 5 of 9: imidazole glycerol-phosphate synthase (EC 4.3.2.10). Genes: hisF (NIES1031_13420, A0A1U7HPA5)
  5-[(5-phospho-1-deoxy-D-ribulos-1-ylimino)methylamino]-1-(5-phospho-beta-D-ribosyl)imidazole-4-carboxamide + L-glutamine = D-erythro-1-(imidazol-4-yl)glycerol 3-phosphate + 5-amino-1-(5-phospho-beta-D-ribosyl)imidazole-4-carboxamide + L-glutamate + H(+) [RHEA:24793]
Step 5 of 9: imidazole glycerol-phosphate synthase (EC 4.3.2.10); glutaminase (EC 3.5.1.2). Genes: hisH (NIES1031_22770, A0A1U7HB20)
  5-[(5-phospho-1-deoxy-D-ribulos-1-ylimino)methylamino]-1-(5-phospho-beta-D-ribosyl)imidazole-4-carboxamide + L-glutamine = D-erythro-1-(imidazol-4-yl)glycerol 3-phosphate + 5-amino-1-(5-phospho-beta-D-ribosyl)imidazole-4-carboxamide + L-glutamate + H(+) [RHEA:24793]
  L-glutamine + H2O = L-glutamate + NH4(+) [RHEA:15889]
Step 6 of 9: imidazoleglycerol-phosphate dehydratase (EC 4.2.1.19). Genes: hisB (NIES1031_00705, A0A1U7HZQ9)
  D-erythro-1-(imidazol-4-yl)glycerol 3-phosphate = 3-(imidazol-4-yl)-2-oxopropyl phosphate + H2O [RHEA:11040]
Step 7 of 9: histidinol-phosphate transaminase (EC 2.6.1.9). Genes: hisC (NIES1031_13625, A0A1U7HP87), hisC (NIES1031_03160, A0A1U7HZ73)
  L-histidinol phosphate + 2-oxoglutarate = 3-(imidazol-4-yl)-2-oxopropyl phosphate + L-glutamate [RHEA:23744]
Step 9 of 9: histidinol dehydrogenase (EC 1.1.1.23). Genes: hisD (NIES1031_13580, A0A1U7HPA9)
  L-histidinol + 2 NAD(+) + H2O = L-histidine + 2 NADH + 3 H(+) [RHEA:20641]

Not placed at a step:
Other members. Genes: hisZ (NIES1031_00900, A0A1U7I010)

Pathway: L-histidine biosynthesis (amino-acid biosynthesis) in Chroogloeocystis siderophila 5.2 s.c.1.
